# Methane metabolism - Aspergillus fumigatus
KEGG pathway afm00680
Organism: Aspergillus fumigatus (Eukaryotes > Fungi > Ascomycetes > Eurotiomycetes)
Derived from the reference map by orthology, which does not show that the pathway is active here.
Class: Metabolism > Energy metabolism

Methane is metabolized principally by methanotrophs and methanogens in the global carbon cycle. Methanotrophs consume methane as the only source of carbon, while methanogens produce methane as a metabolic byproduct. Methylotrophs, which are microorganisms that can obtain energy for growth by oxidizing one-carbon compounds, such as methanol and methane, are situated between methanotrophs and methanogens. Methanogens can obtain energy for growth by converting a limited number of substrates to methane under anaerobic conditions. Three types of methanogenic pathways are known: CO2 to methane, methanol to methane, and acetate to methane. Methanogens use 2-mercaptoethanesulfonate (CoM; coenzyme M) as the terminal methyl carrier in methanogenesis and have four enzymes for CoM biosynthesis. Coenzyme B-Coenzyme M heterodisulfide reductase (Hdr), requiring for the final reaction steps of methanogenic pathway, is divided into two types: cytoplasmic HdrABC in most methanogens and membrane-bound HdrED in Methanosarcina species. In methanotrophs and methyltrophs methane is oxidized to form formaldehyde, which is at the diverging point for further oxidation to CO2 for energy source and assimilation for biosynthesis. There are three pathways that convert formaldehyde to C2 or C3 compounds: serine pathway, ribulose monophosphate pathway, and xylulose monophosphate pathway. The first two pathways are found in prokaryotes and the third is found in yeast. As a special case of methylotrophs, various amines can be used as carbon sources in trimethylamine metabolism.

## Formaldehyde assimilation, xylulose monophosphate pathway (module M00344, complete in this genome)
Step 1: Formaldehyde => Glycerone. D-Xylulose 5-phosphate + Formaldehyde <=> D-Glyceraldehyde 3-phosphate + Glycerone (R01440, EC 2.2.1.3). Catalysed by dihydroxyacetone synthase: AFUA_3G02910.
Step 2: Glycerone => Glycerone phosphate. ATP + Glycerone <=> ADP + Glycerone phosphate (R01011, EC 2.7.1.29). Catalysed by triose/dihydroxyacetone kinase / FAD-AMP lyase (cyclizing): AFUA_5G12690.
Step 3: Glycerone phosphate <=> D-Fructose 1,6-bisphosphate. D-Fructose 1,6-bisphosphate <=> Glycerone phosphate + D-Glyceraldehyde 3-phosphate (R01068, EC 4.1.2.13). Catalysed by fructose-bisphosphate aldolase, class II: AFUA_3G11690, AFUA_5G10290.
Step 4: D-Fructose 1,6-bisphosphate => D-Fructose 6-phosphate. D-Fructose 1,6-bisphosphate + H2O <=> D-Fructose 6-phosphate + Orthophosphate (R00762, EC 3.1.3.11). Catalysed by fructose-1,6-bisphosphatase I: AFUA_4G11310.

## Serine biosynthesis, glycerate-3P => serine (module M00020, complete in this genome)
Step 1: 3-Phospho-D-glycerate => 3-Phosphonooxypyruvate. 3-Phospho-D-glycerate + NAD+ <=> 3-Phosphonooxypyruvate + NADH + H+ (R01513, EC 1.1.1.95). Catalysed by D-3-phosphoglycerate dehydrogenase / 2-oxoglutarate reductase: AFUA_2G04490, AFUA_5G05500.
Step 2: 3-Phosphonooxypyruvate => O-Phospho-L-serine. O-Phospho-L-serine + 2-Oxoglutarate <=> 3-Phosphonooxypyruvate + L-Glutamate (R04173, EC 2.6.1.52). Catalysed by phosphoserine aminotransferase: AFUA_6G04970.
Step 3: O-Phospho-L-serine => L-Serine. O-Phospho-L-serine + H2O <=> L-Serine + Orthophosphate (R00582, EC 3.1.3.3). Catalysed by phosphoserine phosphatase: AFUA_3G06550.

## Further reactions
Glycine => L-Serine. 5,10-Methylenetetrahydrofolate + Glycine + H2O <=> Tetrahydrofolate + L-Serine (R00945, EC 2.1.2.1). Catalysed by glycine hydroxymethyltransferase: AFUA_2G07810, AFUA_3G09320.
L-Serine => Hydroxypyruvate. L-Serine + Glyoxylate <=> Hydroxypyruvate + Glycine (R00588, EC 2.6.1.45). Catalysed by alanine-glyoxylate transaminase / serine-glyoxylate transaminase / serine-pyruvate transaminase: AFUA_1G09470.
2-Phospho-D-glycerate <=> Phosphoenolpyruvate. 2-Phospho-D-glycerate <=> Phosphoenolpyruvate + H2O (R00658, EC 4.2.1.11). Catalysed by enolase 1/2/3: AFUA_6G06770.
Acetate <=> Acetyl phosphate. ATP + Acetate <=> ADP + Acetyl phosphate (R00315, EC 2.7.2.1). Catalysed by acetate kinase: AFUA_3G10750.
Acetate <=> Acetyl-CoA. ATP + Acetate + CoA <=> AMP + Diphosphate + Acetyl-CoA (R00235, EC 6.2.1.1). Catalysed by acetyl-CoA synthetase: AFUA_4G11080.
D-Fructose 6-phosphate => D-Fructose 1,6-bisphosphate. ATP + D-Fructose 6-phosphate <=> ADP + D-Fructose 1,6-bisphosphate (R00756, EC 2.7.1.11). Catalysed by 6-phosphofructokinase 1: AFUA_4G00960.
L-Serine => 5,10-Methylenetetrahydromethanopterin. L-Serine + 5,6,7,8-Tetrahydromethanopterin <=> 5,10-Methylenetetrahydromethanopterin + Glycine + H2O (R09099, EC 2.1.2.1). Catalysed by glycine hydroxymethyltransferase: AFUA_2G07810, AFUA_3G09320.
2-Phospho-D-glycerate <=> 3-Phospho-D-glycerate (R01518, EC 5.4.2.12). Catalysed by 2,3-bisphosphoglycerate-independent phosphoglycerate mutase: AFUA_3G09290.
Formate => CO2. Formate + NAD+ <=> H+ + CO2 + NADH (R00519, EC 1.17.1.9). Catalysed by formate dehydrogenase: AFUA_6G04920.
Pyruvate => Phosphoenolpyruvate. ATP + Pyruvate + H2O <=> AMP + Phosphoenolpyruvate + Orthophosphate (R00199, EC 2.7.9.2). Catalysed by pyruvate, water dikinase: AFUA_5G14790.
S-(Hydroxymethyl)glutathione => S-Formylglutathione. S-(Hydroxymethyl)glutathione + NAD+ <=> S-Formylglutathione + NADH + H+ (R06983, EC 1.1.1.284). Catalysed by S-(hydroxymethyl)glutathione dehydrogenase / alcohol dehydrogenase: AFUA_2G01040.
S-Formylglutathione => Formate. S-Formylglutathione + H2O <=> Formate + Glutathione (R00527, EC 3.1.2.12). Catalysed by S-formylglutathione hydrolase: AFUA_5G09860.

## Compounds on the reference map, across all species
CO2; Pyruvate; Acetyl-CoA; Acetate; Oxaloacetate; Glycine; Glyoxylate; Formate; L-Serine; Formaldehyde; Phosphoenolpyruvate; L-Tyrosine; D-Fructose 6-phosphate; Tetrahydrofolate; Glycerone phosphate; D-Glyceraldehyde 3-phosphate; Methanol; 5,10-Methylenetetrahydrofolate; (S)-Malate; Hydroxypyruvate; Glycerone; 3-Phospho-D-glycerate; D-Ribulose 5-phosphate; Methylamine; Acetyl phosphate; D-Xylulose 5-phosphate; CO; D-Glycerate; 2-Oxoadipate; D-Fructose 1,6-bisphosphate; Tyramine; Dimethylamine; Trimethylamine; Sulfoacetaldehyde; 2-Phospho-D-glycerate; Methanofuran; Coenzyme F420; Formylmethanofuran; O-Phospho-L-serine; S-Formylglutathione; N-Methyl-L-glutamate; Reduced coenzyme F420; Trimethylamine N-oxide; 5,6,7,8-Tetrahydromethanopterin; 5-Formyl-5,6,7,8-tetrahydromethanopterin; Methane; 3-Phosphonooxypyruvate; Coenzyme M; 2-(Methylthio)ethanesulfonate; 5,10-Methenyltetrahydromethanopterin; L-Malyl-CoA; 5,10-Methylenetetrahydromethanopterin; 5-Methyl-5,6,7,8-tetrahydromethanopterin; Coenzyme B; 5-Amino-6-(1-D-ribitylamino)uracil; Coenzyme M 7-mercaptoheptanoylthreonine-phosphate heterodisulfide; 3-Sulfopyruvate; D-arabino-Hex-3-ulose 6-phosphate; (2R)-O-Phospho-3-sulfolactate; (2R)-3-Sulfolactate; S-(Hydroxymethyl)glutathione; (R)-(Homo)2-citrate; 2-Oxopimelate; 2-Oxosuberate; 7-Oxoheptanoic acid; 7-Mercaptoheptanoic acid; 7-Mercaptoheptanoylthreonine; (-)-threo-Iso(homo)2-citrate; (R)-(Homo)3-citrate; (-)-threo-Iso(homo)3-citrate; 5-Methyl-H4SPT; Tetrahydrosarcinapterin; Coenzyme F420-3; Coenzyme F420-1; Coenzyme F420-0; 7,8-Didemethyl-8-hydroxy-5-deazariboflavin; (2S)-Lactyl-2-diphospho-5'-guanosine; (2S)-2-Phospholactate; cis-(Homo)2-aconitate; cis-(Homo)3-aconitate; gamma-Glutamyltyramine; (5-Formylfuran-3-yl)methyl phosphate; [5-(Aminomethyl)furan-3-yl]methyl phosphate; [5-(Aminomethyl)furan-3-yl]methyl diphosphate; (4-{4-[2-(gamma-L-Glutamylamino)ethyl]phenoxymethyl}furan-2-yl)methanamine; 5-Amino-5-(4-hydroxybenzyl)-6-(D-ribitylimino)-5,6-dihydrouracil; Dehydro coenzyme F420-0; Enolpyruvoyl-2-diphospho-5'-guanosine

## Modules complete in this genome
Serine biosynthesis, glycerate-3P => serine (M00020)
Formaldehyde assimilation, xylulose monophosphate pathway (M00344)

## Related pathways
Glycolysis / Gluconeogenesis; Pentose phosphate pathway; Glycine, serine and threonine metabolism; Lysine biosynthesis; Glyoxylate and dicarboxylate metabolism; Riboflavin metabolism; Folate biosynthesis; Nitrogen metabolism; Sulfur metabolism
